# Nucleocytoplasmic transport - Battus philenor (pipe-vine swallowtail)
KEGG pathway bphi03013
Organism: Battus philenor (pipe-vine swallowtail) (Eukaryotes > Animals > Insects > Lepidoptera)
Genes are placed on KEGG's reference pathway by orthology. The organism may not use every step.
Class: Genetic Information Processing > Translation

The exchange of molecules between the nucleus and cytoplasm is mediated through nuclear pore complexes (NPCs) embedded in the nuclear envelope. The NPC is composed of highly conserved, distinct structural modules: the inner pore ring, the cytoplasmic and nuclear rings as well as the cytoplasmic filaments and the nuclear basket. Nuclear transport receptors (e.g. importins and exportins) mediate translocation of cargos through the NPC. Cargo proteins harbouring a nuclear export signal (NES) bind to exportins and Ran-GTP to form an export complex in the nucleoplasm. Nuclear export of bulk mRNA is provided by the non-karyopherin transport proteins TAP-p15 in a Ran-GTP-independent manner. Several EJC factors are known to function in mRNA export.

## Genes
* Aladin (137918761): (RefSeq) aladin [K14320]
* 137918878: nucleoporin NUP42-like [K14321]
* Gle1 (137919856): (RefSeq) mRNA export factor Gle1 [K18723]
* Dbp80 (137928729): (RefSeq) DEAD-box helicase Dbp80 [K18655; EC 5.6.2.7]
* Rae1 (137925470): (RefSeq) protein Rae1 [K14298]
* Nup98-96 (137927235): (RefSeq) nuclear pore complex protein Nup98-Nup96 [K14297]
* mbo (137924343): (RefSeq) nucleoporin 88 [K14318]
* 137929915: E3 SUMO-protein ligase RanBP2-like [K12172; EC 2.3.2.-]
* 137927339: ran GTPase-activating protein 1-like [K14319]
* lwr (137933227): (RefSeq) SUMO-conjugating enzyme UBC9-A [K10577]
* Sumo (137933762): (RefSeq) small ubiquitin-related modifier 3 [K12160]
* Nup160 (137919434): (RefSeq) nuclear pore complex protein Nup160 homolog [K14303]
* Nup75 (137932134): (RefSeq) nuclear pore complex protein Nup85 [K14304]
* Sec13 (137919802): (RefSeq) protein SEC13 homolog [K14004]
* Nup107 (137918560): (RefSeq) nuclear pore complex protein Nup107 [K14301]
* Nup133 (137920072): (RefSeq) nuclear pore complex protein Nup133 [K14300]
* Nup44A (137921451): (RefSeq) nucleoporin SEH1 [K14299]
* Nup43 (137926912): (RefSeq) nucleoporin Nup43 [K14305]
* Elys (137919138): (RefSeq) protein ELYS isoform X1 [K25129]
* Nup62 (137924594): (RefSeq) nuclear pore glycoprotein p62 [K14306]
* Nup58 (137923715): nuclear pore complex protein Nup58-like [K14307]
* Nup54 (137929640): (RefSeq) probable nucleoporin Nup54 isoform X1 [K14308]
* Nup205 (137929561): (RefSeq) nuclear pore complex protein Nup205 [K14310]
* Nup188 (137926823): (RefSeq) nucleoporin Nup188 [K14311]
* Nup154 (137930680): (RefSeq) nuclear pore complex protein Nup154 [K14312]
* 137922080: nuclear pore complex protein Nup93-like [K14309]
* Nup35 (137930929): (RefSeq) nucleoporin Nup35 [K14313]
* Ndc1 (137924712): nucleoporin NDC1-like [K14315]
* Gp210 (137918727): (RefSeq) nuclear pore membrane glycoprotein 210 [K14314]
* Kr-h2 (137923730): (RefSeq) Krueppel homolog 2 [K20724]
* 137919432: nucleoprotein TPR-like isoform X1 [K09291]
* Nup50 (137928714): (RefSeq) nuclear pore complex protein Nup50 [K14295]
* Nup153 (137919273): (RefSeq) nuclear pore complex protein Nup153 isoform X1 [K14296]
* 137922743: importin subunit alpha-1-like [K15043]
* Kap-alpha3 (137922232): (RefSeq) importin subunit alpha-3 [K23583]
* Kap-alpha1 (137931874): (RefSeq) importin subunit alpha-7 [K15042]
* Fs(2)Ket (137922099): (RefSeq) importin subunit beta-1 isoform X1 [K14293]
* Tnpo (137926521): (RefSeq) transportin-1 [K18752]
* Tnpo-SR (137932666): (RefSeq) transportin-3 [K15436]
* Karybeta3 (137929412): (RefSeq) importin-5 [K20222]
* msk (137918427): (RefSeq) importin-7 [K20223]
* Impbeta11 (137923305): (RefSeq) importin-11 [K25201]
* cdm (137930946): (RefSeq) importin-13 [K25202]
* Snup (137926969): (RefSeq) snurportin-1 [K13151]
* emb (137932675): (RefSeq) exportin-1 [K14290]
* Cse1 (137925368): (RefSeq) exportin-2 [K18423]
* 137918450: exportin-4-like [K25203]
* Ranbp21 (137928585): (RefSeq) exportin-5 [K14289]
* ebo (137933621): (RefSeq) exportin-6 isoform X1 [K25204]
* Ranbp16 (137926169): (RefSeq) exportin-7-A [K18460]
* Ran (137930644): (RefSeq) GTP-binding nuclear protein Ran [K07936]
* eEF1alpha1 (137927097): elongation factor 1-alpha [K03231]
* 137929728: elongation factor 1-alpha 2 [K03231]
* Phax (137921494): (RefSeq) phosphorylated adapter RNA export protein [K14291]
* Cbp80 (137923255): (RefSeq) nuclear cap-binding protein subunit 1 [K12882]
* Cbp20 (137929691): (RefSeq) nuclear cap-binding protein subunit 2 [K12883]
* Nmd3 (137931567): (RefSeq) 60S ribosomal export protein NMD3 [K07562]
* tsu (137922766): (RefSeq) RNA-binding protein 8A [K12876]
* mago (137929687): (RefSeq) protein mago nashi [K12877]
* btz (137925445): protein CASC3-like isoform X1 [K14323]
* eIF4AIII (137919633): eukaryotic initiation factor 4A-III [K13025; EC 5.6.2.7]
* Bin1 (137933798): (RefSeq) histone deacetylase complex subunit SAP18 [K14324]
* 137933336: RNA-binding protein with serine-rich domain 1-A-like [K14325]
* Pnn (137919800): (RefSeq) pinin isoform X1 [K13114]
* Ref1 (137933256): (RefSeq) THO complex subunit 4 isoform X1 [K12881]
* Upf1 (137923269): (RefSeq) regulator of nonsense transcripts 1 [K14326; EC 5.6.2.5, 5.6.2.3]
* Upf2 (137922018): (RefSeq) regulator of nonsense transcripts 2 isoform X1 [K14327]
* Upf3 (137926672): (RefSeq) regulator of nonsense transcripts 3B isoform X1 [K14328]
* 137920229: nuclear RNA export factor 1-like [K14284]
* sbr (137929545): (RefSeq) nuclear RNA export factor 1 [K14284]
* Nxt1 (137920035): (RefSeq) NTF2-related export protein [K14285]
* Hel25E (137924076): (RefSeq) ATP-dependent RNA helicase WM6 [K12812; EC 5.6.2.7]
* Srrm1 (137931322): (RefSeq) serine/arginine repetitive matrix protein 1 isoform X1 [K13171]
* Pym (137933378): (RefSeq) partner of Y14 and mago [K14294]
* Hpr1 (137919261): (RefSeq) THO complex subunit 1 [K12878]
* tho2 (137928577): (RefSeq) THO complex subunit 2 [K12879]
* thoc5 (137933302): (RefSeq) THO complex subunit 5 homolog [K13174]
* thoc6 (137930482): (RefSeq) THO complex subunit 6 [K13175]
* thoc7 (137933808): (RefSeq) THO complex subunit 7 homolog [K13176]
* tex (137926002): (RefSeq) THO complex subunit 3 [K12880]
